A KEGG organism pathway
Organism: Paenibacillus lycopersici (Prokaryotes > Bacteria > Bacilli > Paenibacillus)
The steps and any description are KEGG's general ones. This genome's genes are matched to them by orthology.

[Genes]
* rpoB (GXP70_27720): DNA-directed RNA polymerase subunit beta [K03043; EC 2.7.7.6]
* rpoC (GXP70_27715): DNA-directed RNA polymerase subunit beta' [K03046; EC 2.7.7.6]
* GXP70_27540: DNA-directed RNA polymerase subunit alpha [K03040; EC 2.7.7.6]
* GXP70_18840: DNA-directed RNA polymerase subunit omega [K03060; EC 2.7.7.6]
* GXP70_02005: DNA-directed RNA polymerase subunit delta [K03048]

This pathway is RNA polymerase - Paenibacillus lycopersici.
KEGG pathway plyc03020
Class: Genetic Information Processing > Transcription
